Miscellaneous in Eggerthella lenta 326I6NA
Subsystem of AGORA2 Eggerthella lenta 326I6NA, a genome-scale metabolic model of Eggerthella lenta 326I6NA, version 2.01. It holds 8 reactions and 10 genes.

1. cyclic 2,3-diphosphoglycerate synthase
   2,3-bisphosphonato-D-glycerate(5-) + ATP + H+ ⇌ ADP + Cyclic 2,3-bisphospho-D-glycerate + phosphate  (cytosol)
   Genes: Eggerthella_lenta_326I6NA.CDS.2854_CDS or Eggerthella_lenta_326I6NA.CDS.2854

2. D-Glyceraldehyde 3-phosphate phosphatase
   L-arginine + Glyceraldehyde 3-phosphate ⇌ H+ + L-N2-(2-Carboxyethyl)arginine + phosphate  (cytosol)
   Genes: Eggerthella_lenta_326I6NA.CDS.2944 or Eggerthella_lenta_326I6NA.CDS.2944_CDS

3. Carboxylic Acid Dissociation, EC 4.2.1.1
   CO2 + H2O ⇌ H+ + Bicarbonate  (cytosol)
   Genes: Eggerthella_lenta_326I6NA.CDS.1406 or Eggerthella_lenta_326I6NA.CDS.1406_CDS

4. alcohol:NAD+ oxidoreductase
   2-Hydroxymethylnaphthalene + NAD+ ⇌ 2-Naphthaldehyde + H+ + NADH  (cytosol)
   Genes: Eggerthella_lenta_326I6NA.CDS.339 or Eggerthella_lenta_326I6NA.CDS.339_CDS

5. alcohol:NAD+ oxidoreductase
   1-Hydroxymethylnaphthalene + NAD+ ⇌ 1-Naphthaldehyde + H+ + NADH  (cytosol)
   Genes: Eggerthella_lenta_326I6NA.CDS.339 or Eggerthella_lenta_326I6NA.CDS.339_CDS

6. primary_alcohol:NAD+ oxidoreductase
   Primary alcohol + NAD+ ⇌ Aldehyde + H+ + NADH  (cytosol)
   Genes: Eggerthella_lenta_326I6NA.CDS.339 or Eggerthella_lenta_326I6NA.CDS.339_CDS

7. Peroxidase (Multiple Substrates), EC 1.11.1.21, 1.11.1.6, 1.11.1.7
   Hydrogen peroxide + methanol → formaldehyde + 2 H2O  (cytosol)
   Genes: Eggerthella_lenta_326I6NA.CDS.3086 or Eggerthella_lenta_326I6NA.CDS.3086_CDS

8. Secondary_alcohol:NAD+ oxidoreductase
   Secondary alcohol + NAD+ ⇌ H+ + Ketone + NADH  (cytosol)
   Genes: Eggerthella_lenta_326I6NA.CDS.339 or Eggerthella_lenta_326I6NA.CDS.339_CDS